A KEGG organism pathway
Organism: Caldalkalibacillus thermarum (Prokaryotes > Bacteria > Bacilli > Caldalkalibacillus)
Projected from a reference pathway through KEGG orthologs, so not all of it need apply to this organism.
Only part of this genome's gene assignments is listed here.

[Genes]
  pfkA (HUR95_06785): 6-phosphofructokinase [K00850; EC 2.7.1.11]
  pnp (HUR95_11615): polyribonucleotide nucleotidyltransferase [K00962; EC 2.7.7.8]
  eno (HUR95_17050): phosphopyruvate hydratase [K01689; EC 4.2.1.11]
  rho (HUR95_01855): transcription termination factor Rho [K03628]
  HUR95_09335: ATP-dependent DNA helicase [K03654; EC 5.6.2.4]
  hfq (HUR95_11390): host factor-I protein [K03666]
  dnaK (HUR95_14255): molecular chaperone DnaK [K04043]
  groL (HUR95_04290): chaperonin GroEL [K04077; EC 5.6.1.7]
  HUR95_07210: DEAD/DEAH box helicase [K05592; EC 5.6.2.7]
  rnr (HUR95_16935): ribonuclease R [K12573; EC 3.1.13.1]
  rny (HUR95_11500): ribonucrease Y [K18682; EC 3.1.-.-]

Name of this pathway: RNA degradation - Caldalkalibacillus thermarum
KEGG pathway cthu03018
Class: Genetic Information Processing > Folding, sorting and degradation
